Organism: Abiotrophia defectiva ATCC 49176. Proteins placed by automatic annotation (unreviewed entries).

Sub-pathway: GMP from guanine
Step 1 of 1: hypoxanthine phosphoribosyltransferase (EC 2.4.2.8). Genes: GCWU000182_001884 (W1Q158)
  IMP + diphosphate = hypoxanthine + 5-phospho-alpha-D-ribose 1-diphosphate [RHEA:17973]
  GMP + diphosphate = guanine + 5-phospho-alpha-D-ribose 1-diphosphate [RHEA:25424]

Pathway: GMP biosynthesis via salvage pathway (purine metabolism) in Abiotrophia defectiva ATCC 49176.
